Biosynthesis of siderophore group nonribosomal peptides in Polaribacter sp. MED152
Subsystem of Path2Models BMID000000142142, a genome-scale metabolic model of Polaribacter sp. MED152. It holds 1 reaction and 1 gene.
The model assigns no subsystems; reactions are grouped by the KEGG pathway of their KEGG reaction, so a group may be only a fragment of its pathway. Arrows are two-way because the pipeline did not curate directions.

- chorismate(2-) <-> isochorismate(2-) in the intracellular. chorismate hydroxymutase (EC 5.4.4.2, 5.4.99.6), encoded by MED152_00610.